# Quorum sensing - Sphingobium wenxiniae
KEGG pathway sbd02024
Organism: Sphingobium wenxiniae (Prokaryotes > Bacteria > Alphaproteobacteria > Sphingobium)
Genes are placed on KEGG's reference pathway by orthology. The organism may not use every step.
Class: Cellular Processes > Cellular community - prokaryotes

Quorum sensing (QS) is a regulatory system that allows bacteria to share information about cell density and adjust gene expression accordingly. All QS bacteria produce and release chemical signal molecules called autoinducers (AIs) that increase in concentration as a function of cell density. The most commonly studied AIs belong to one of the following three categories: acylated homoserine lactones, also referred to as AI-1, used by Gram-negative bacteria; peptide signals, used by Gram-positive bacteria; and AI-2, used by both Gram-negative and Gram-positive bacteria. QS can be divided into at least 4 steps: production of AIs by the bacterial cell; release of AIs, either actively or passively, into the surrounding environment; recognition of AIs by specific receptors; and leading to changes in gene regulation once they exceed a threshold concentration. The processes controlled by QS include virulence, competence, conjugation, antibiotic production, motility, sporulation, and biofilm formation.

Interactions and regulation (reference wiring, genes placed by orthology):
- Key: -> activation, -| inhibition, => induced expression, =| repressed expression, --- binding, -+- dissociation, ..> indirect effect, -/- lost interaction, ... state change.
- ATN00_20820 [cciR] =| ATN00_20820 [cciR]
- ATN00_20820 [cciR] ..> ATN00_09055 [bapA]

Genes:
- ATN00_13940: RNA-binding protein hfq [K03666]
- ATN00_09100: anthranilate synthase [K01657; EC 4.1.3.27]
- ATN00_16635: para-aminobenzoate synthase [K01658; EC 4.1.3.27]
- ATN00_19775: phospho-2-dehydro-3-deoxyheptonate aldolase [K01626; EC 2.5.1.54]
- ATN00_04825: two-component system response regulator [K07667]
- ATN00_11590: two-component system response regulator [K07667]
- ATN00_01745: conjugal transfer protein TrbB [K20527; EC 7.4.2.8]
- ATN00_04520: conjugal transfer protein TrbB [K20527; EC 7.4.2.8]
- ATN00_10365: conjugal transfer protein TrbB [K20527; EC 7.4.2.8]
- ATN00_11525: conjugal transfer protein TrbB [K20527; EC 7.4.2.8]
- ATN00_12065: conjugal transfer protein TrbB [K20527; EC 7.4.2.8]
- ATN00_01740: conjugal transfer protein TrbC [K20528]
- ATN00_04525: conjugal transfer protein TrbC [K20528]
- ATN00_10370: conjugal transfer protein TrbC [K20528]
- ATN00_11530: conjugal transfer protein TrbC [K20528]
- ATN00_12060: conjugal transfer protein TrbC [K20528]
- ATN00_01735: hypothetical protein [K20529]
- ATN00_04530: conjugal transfer protein [K20529]
- ATN00_10375: conjugal transfer protein [K20529]
- ATN00_11535: conjugal transfer protein [K20529]
- ATN00_12055: conjugal transfer protein [K20529]
- ATN00_01730: conjugal transfer protein TrbE [K20530; EC 7.4.2.8]
- ATN00_04535: conjugal transfer protein TrbE [K20530; EC 7.4.2.8]
- ATN00_10380: conjugal transfer protein TrbE [K20530; EC 7.4.2.8]
- ATN00_11540: conjugal transfer protein TrbE [K20530; EC 7.4.2.8]
- ATN00_12050: conjugal transfer protein TrbE [K20530; EC 7.4.2.8]
- ATN00_01725: conjugal transfer protein TrbJ [K20266]
- ATN00_04540: conjugal transfer protein TrbJ [K20266]
- ATN00_10385: conjugal transfer protein TrbJ [K20266]
- ATN00_11545: conjugal transfer protein TrbJ [K20266]
- ATN00_12045: conjugal transfer protein TrbJ [K20266]
- ATN00_22015: conjugal transfer protein TrbJ [K20266]
- ATN00_01720: conjugal transfer protein TrbL [K07344]
- ATN00_04550: conjugal transfer protein TrbL [K07344]
- ATN00_10395: conjugal transfer protein TrbL [K07344]
- ATN00_11555: conjugal transfer protein TrbL [K07344]
- ATN00_12035: conjugal transfer protein TrbL [K07344]
- ATN00_22025: mating pair formation protein [K07344]
- ATN00_01715: conjugal transfer protein TrbF [K20531]
- ATN00_03445: conjugal transfer protein TrbF [K20531]
- ATN00_04555: conjugal transfer protein TrbF [K20531]
- ATN00_10400: conjugal transfer protein TrbF [K20531]
- ATN00_11560: conjugal transfer protein TrbF [K20531]
- ATN00_12030: conjugal transfer protein TrbF [K20531]
- ATN00_21995: conjugal transfer protein TrbF [K20531]
- ATN00_01710: conjugal transfer protein TrbG [K20532]
- ATN00_03450: conjugal transfer protein TrbG [K20532]
- ATN00_04560: conjugal transfer protein TrbG [K20532]
- ATN00_10405: conjugal transfer protein TrbG [K20532]
- ATN00_11565: conjugal transfer protein TrbG [K20532]
- ATN00_12025: conjugal transfer protein TrbG [K20532]
- ATN00_22000: conjugal transfer protein TrbG [K20532]
- ATN00_22005: hypothetical protein [K20267]
- ATN00_01705: conjugal transfer protein TrbI [K20533]
- ATN00_03455: conjugal transfer protein TrbI [K20533]
- ATN00_04565: conjugal transfer protein TraI [K20533]
- ATN00_10410: conjugal transfer protein TraI [K20533]
- ATN00_11570: conjugal transfer protein TraI [K20533]
- ATN00_12020: conjugal transfer protein TraI [K20533]
- ATN00_21975: hypothetical protein [K20533]
- ATN00_22010: conjugal transfer protein TrbI [K20533]
- ATN00_20820: LuxR family transcriptional regulator [K19731]
- ATN00_10690: enoyl-CoA hydratase [K13816]
- ATN00_03380: AMP-dependent synthetase [K01897; EC 6.2.1.3]
- ATN00_17105: dicarboxylate--CoA ligase PimA [K01897; EC 6.2.1.3]
- ATN00_10940: Fur family transcriptional regulator [K09823]
- ATN00_03560: GTP cyclohydrolase [K01497; EC 3.5.4.25]
- ATN00_02665: riboflavin biosynthesis protein RibD [K11752; EC 3.5.4.26, 1.1.1.193]
- ATN00_05405: hemolysin secretion protein [K18306]
- ATN00_05410: acriflavine resistance protein [K18307]
- ATN00_05005: RND transporter [K18139]
- ATN00_07505: transporter [K18139]
- ATN00_08045: multidrug transporter [K18139]
- ATN00_14190: transporter [K18139]
- ATN00_14770: RND transporter [K18139]
- ATN00_21045: RND transporter [K18139]
- ATN00_19120: ABC transporter substrate-binding protein [K02035]
- ATN00_00270: preprotein translocase YidC [K03217]
- ATN00_09685: preprotein translocase subunit SecE [K03073]
- ATN00_09115: preprotein translocase subunit SecG [K03075]
- ATN00_01385: preprotein translocase subunit SecY [K03076]
- ATN00_01590: preprotein translocase subunit YajC [K03210]
- ATN00_13860: preprotein translocase subunit SecA [K03070; EC 7.4.2.8]
- ATN00_19290: signal recognition particle-docking protein FtsY [K03110]
- ATN00_19675: preprotein translocase subunit SecB [K03071]
- ATN00_19275: RNA-binding protein [K03106; EC 3.6.5.4]
- ATN00_09055: hypothetical protein [K20276]
- ATN00_15555: hypothetical protein [K01897; EC 6.2.1.3]

Compounds on the reference map, across all species:
Oxygen; Orthophosphate; Sulfate; Succinate semialdehyde; 4-Aminobutanoate; L-Noradrenaline; L-Adrenaline; L-Fucose; N-Butyryl-L-homoserine lactone; N-(3-Oxooctanoyl)homoserine lactone; N-Heptanoylhomoserine lactone; N-(3-Hydroxy-7-cis-tetradecenoyl)homoserine lactone; 2-Heptyl-3-hydroxy-quinolone; AI-2; 3',5'-Cyclic diGMP; CAI-1; N-Acyl-L-homoserine lactone; cis-11-Methyl-2-dodecenoic acid; 2-Heptyl-4(1H)-quinolone; N-(4-Coumaroyl)-L-homoserine lactone; (4S)-4-Hydroxy-5-phosphooxypentane-2,3-dione; N-(3-Hydroxybutanoyl)-L-homoserine lactone; N-Hexanoyl-L-homoserine lactone; N-(3-Oxohexanoyl)-L-homoserine lactone; N-Octanoyl-L-homoserine lactone; N-3-Hydroxyoctanoyl-L-homoserine lactone; N-3-Oxo-dodecanoyl-L-homoserine lactone; cis-2-Dodecenoic acid; AIP-1; CSP; CSP; Blp; SHP2; SHP3; cCF10; iCF10; cAD1; iAD1; ComX pheromone; PhrA pentapeptide; PhrC pentapeptide; PhrE pentapeptide; PhrF pentapeptide; PhrG pentapeptide; PhrH pentapeptide; PhrK pentapeptide; NprX peptide; PapR peptide; AIP-2; AIP-3; AIP-4; AgrD peptide; AgrD1 peptide; GBAP; R-THMF

Related pathways:
- Flagellar assembly
